Pathway: Glyoxylate and dicarboxylate metabolism - Sinorhizobium kummerowiae
KEGG pathway skm00630
Organism: Sinorhizobium kummerowiae (Prokaryotes > Bacteria > Alphaproteobacteria > Sinorhizobium)
The steps and any description are KEGG's general ones. This genome's genes are matched to them by orthology.
Class: Metabolism > Carbohydrate metabolism

Glyoxylate cycle (module M00012, complete in this genome):
1. Acetyl-CoA + Oxaloacetate <=> Citrate. Citrate + CoA <=> Acetyl-CoA + H2O + Oxaloacetate (R00351, EC 2.3.3.1). Catalysed by citrate synthase: gltA (PZL22_001670).
2. Citrate <=> cis-Aconitate. Citrate <=> cis-Aconitate + H2O (R01325, EC 4.2.1.3). Catalysed by aconitate hydratase: acnA (PZL22_000009), acnA (PZL22_003501).
3. cis-Aconitate <=> Isocitrate. Isocitrate <=> cis-Aconitate + H2O (R01900, EC 4.2.1.3). Catalysed by aconitate hydratase: acnA.
4. Isocitrate => Glyoxylate. Isocitrate <=> Succinate + Glyoxylate (R00479, EC 4.1.3.1). Catalysed by isocitrate/methylisocitrate lyase: aceA (PZL22_004312).
5. Acetyl-CoA + Glyoxylate <=> (S)-Malate. (S)-Malate + CoA <=> Acetyl-CoA + H2O + Glyoxylate (R00472, EC 2.3.3.9). Catalysed by malate synthase: PZL22_003671.
6. (S)-Malate <=> Oxaloacetate. (S)-Malate + NAD+ <=> Oxaloacetate + NADH + H+ (R00342, EC 1.1.1.37). Catalysed by malate dehydrogenase: mdh (PZL22_003378).

Propanoyl-CoA metabolism, propanoyl-CoA => succinyl-CoA (module M00741, complete in this genome):
1. Propanoyl-CoA => (S)-Methylmalonyl-CoA. ATP + Propanoyl-CoA + HCO3- <=> ADP + Orthophosphate + (S)-Methylmalonyl-CoA (R01859, EC 6.4.1.3). Catalysed by propionyl-CoA carboxylase alpha subunit: PZL22_000662; propionyl-CoA carboxylase beta subunit: PZL22_000661.
2. (S)-Methylmalonyl-CoA => (R)-Methylmalonyl-CoA. (R)-Methylmalonyl-CoA <=> (S)-Methylmalonyl-CoA (R02765, EC 5.1.99.1). Catalysed by methylmalonyl-CoA/ethylmalonyl-CoA epimerase: mce (PZL22_001441).
3. (R)-Methylmalonyl-CoA <=> Succinyl-CoA (R00833, EC 5.4.99.2). Catalysed by methylmalonyl-CoA mutase: scpA (PZL22_000663).

Photorespiration (module M00532, partly present):
1. D-Ribulose 1,5-bisphosphate => 2-Phosphoglycolate + 3-Phospho-D-glycerate. D-Ribulose 1,5-bisphosphate + Oxygen <=> 3-Phospho-D-glycerate + 2-Phosphoglycolate (R03140, EC 4.1.1.39). Catalysed by ribulose-bisphosphate carboxylase large chain: PZL22_000969; ribulose-bisphosphate carboxylase small chain: PZL22_000968.
2. 2-Phosphoglycolate => Glycolate. 2-Phosphoglycolate + H2O <=> Glycolate + Orthophosphate (R01334, EC 3.1.3.18). Catalysed by phosphoglycolate phosphatase: PZL22_001547, PZL22_002112, PZL22_004421.
3. Glycolate + Oxygen <=> Glyoxylate + Hydrogen peroxide (R00475, EC 1.1.3.15). Catalysed by glycolate dehydrogenase FAD-linked subunit: PZL22_004388; glycolate dehydrogenase FAD-binding subunit: glcE (PZL22_004389); glycolate dehydrogenase iron-sulfur subunit: glcF (PZL22_004390).
4. Hydrogen peroxide => Oxygen. 2 Hydrogen peroxide <=> Oxygen + 2 H2O (R00009, EC 1.11.1.6). Catalysed by catalase: PZL22_000785, PZL22_001880, katA (PZL22_004375).
5. From the product of step 3: Glyoxylate + L-Glutamate => 2-Oxoglutarate + Glycine. Glycine + 2-Oxoglutarate <=> Glyoxylate + L-Glutamate (R00372, EC 2.6.1.44). Catalysed by alanine-glyoxylate transaminase / serine-glyoxylate transaminase / serine-pyruvate transaminase: PZL22_005016.
- Alternative to step 5: Glyoxylate => Glycine. L-Alanine + Glyoxylate <=> Pyruvate + Glycine (R00369, EC 2.6.1.44). Catalysed by alanine-glyoxylate transaminase / serine-glyoxylate transaminase / serine-pyruvate transaminase: PZL22_005016.
6. Glycine => L-Serine. 5,10-Methylenetetrahydrofolate + Glycine + H2O <=> Tetrahydrofolate + L-Serine (R00945, EC 2.1.2.1). Catalysed by glycine hydroxymethyltransferase: PZL22_004826.
7. L-Serine + Glyoxylate <=> Hydroxypyruvate + Glycine (R00588, EC 2.6.1.45). Catalysed by alanine-glyoxylate transaminase / serine-glyoxylate transaminase / serine-pyruvate transaminase: PZL22_005016.
8. Hydroxypyruvate => D-Glycerate. D-Glycerate + NAD+ <=> Hydroxypyruvate + NADH + H+ (R01388, EC 1.1.1.26, 1.1.1.81). Catalysed by glyoxylate reductase: PZL22_003785; glyoxylate/hydroxypyruvate reductase: PZL22_003766, PZL22_005226. Alternatively: D-Glycerate + NADP+ <=> Hydroxypyruvate + NADPH + H+ (R01392, EC 1.1.1.79, 1.1.1.81). Catalysed by glyoxylate/hydroxypyruvate reductase: PZL22_003766, PZL22_005226.
9. D-Glycerate => 3-Phospho-D-glycerate. Reaction R01514. No gene is listed for this step.
10. From the product of step 7: Glycine => Ammonia. Glycine + Tetrahydrofolate + NAD+ <=> 5,10-Methylenetetrahydrofolate + Ammonia + CO2 + NADH + H+ (R01221, EC 1.4.1.27). Catalysed by glycine cleavage system P protein (glycine dehydrogenase): gcvP (PZL22_001709); dihydrolipoyl dehydrogenase: lpdA (PZL22_001611), lpdA (PZL22_003252), lpdA (PZL22_003370); glycine cleavage system T protein (aminomethyltransferase): gcvT (PZL22_001711), PZL22_003714, PZL22_003719; glycine cleavage system H protein: gcvH (PZL22_001710).

Further reactions:
- Acetyl-CoA => Acetoacetyl-CoA. 2 Acetyl-CoA <=> CoA + Acetoacetyl-CoA (R00238, EC 2.3.1.9). Catalysed by acetyl-CoA C-acetyltransferase: PZL22_000435, PZL22_001906, PZL22_003536, PZL22_004138, PZL22_004497, PZL22_004992.
- Acetoacetyl-CoA => (R)-3-Hydroxybutanoyl-CoA. (R)-3-Hydroxybutanoyl-CoA + NADP+ <=> Acetoacetyl-CoA + NADPH + H+ (R01977, EC 1.1.1.36). Catalysed by acetoacetyl-CoA reductase: PZL22_003535.
- (2S)-Ethylmalonyl-CoA <=> (2R)-Ethylmalonyl-CoA (R09979, EC 5.1.99.1). Catalysed by methylmalonyl-CoA/ethylmalonyl-CoA epimerase: mce.
- Glyoxylate => 2-Hydroxy-3-oxopropanoate. 2 Glyoxylate <=> 2-Hydroxy-3-oxopropanoate + CO2 (R00013, EC 4.1.1.47). Catalysed by tartronate-semialdehyde synthase: gcl (PZL22_000600).
- Formate <=> CO2. Formate + NAD+ <=> H+ + CO2 + NADH (R00519, EC 1.17.1.9). Catalysed by formate dehydrogenase: PZL22_005481, PZL22_005845; formate dehydrogenase major subunit: fdhF (PZL22_003330), fdnG (PZL22_005637); formate dehydrogenase iron-sulfur subunit: PZL22_003331, fdxH (PZL22_005638); formate dehydrogenase subunit delta: PZL22_003328; formate dehydrogenase subunit gamma: PZL22_003332, PZL22_005639.
- Glycolate <=> Glyoxylate. Glycolate + NADP+ <=> Glyoxylate + NADPH + H+ (R00465, EC 1.1.1.79). Catalysed by glyoxylate/hydroxypyruvate reductase: PZL22_003766, PZL22_005226.
- Glycolate => Glyoxylate. Glycolate + Acceptor <=> Glyoxylate + Reduced acceptor (R00476, EC 1.1.99.14). Catalysed by glycolate dehydrogenase FAD-linked subunit: PZL22_004388; glycolate dehydrogenase FAD-binding subunit: glcE; glycolate dehydrogenase iron-sulfur subunit: glcF.
- Glycolate <=> Glyoxylate. Glycolate + NAD+ <=> Glyoxylate + NADH + H+ (R00717, EC 1.1.1.26). Catalysed by glyoxylate reductase: PZL22_003785.
- L-Glutamate => L-Glutamine. ATP + L-Glutamate + Ammonia <=> ADP + Orthophosphate + L-Glutamine (R00253, EC 6.3.1.2). Catalysed by glutamine synthetase: PZL22_000651, glnA (PZL22_001813), PZL22_002550, PZL22_002842, PZL22_002875, glnT (PZL22_003705), PZL22_004294.
- Hydroxypyruvate <=> 2-Hydroxy-3-oxopropanoate (R01394, EC 5.3.1.22). Catalysed by hydroxypyruvate isomerase: hyi (PZL22_000599).
- D-Glycerate <=> 2-Hydroxy-3-oxopropanoate. D-Glycerate + NAD+ <=> 2-Hydroxy-3-oxopropanoate + NADH + H+ (R01745, EC 1.1.1.60). Catalysed by 2-hydroxy-3-oxopropionate reductase: PZL22_000598, PZL22_005775.
- D-Glycerate <=> 2-Hydroxy-3-oxopropanoate. D-Glycerate + NADP+ <=> 2-Hydroxy-3-oxopropanoate + NADPH + H+ (R01747, EC 1.1.1.60). Catalysed by 2-hydroxy-3-oxopropionate reductase: PZL22_000598, PZL22_005775.
- D-Glycerate => 2-Phospho-D-glycerate. D-Glycerate + ATP <=> 2-Phospho-D-glycerate + ADP (R08572, EC 2.7.1.165). Catalysed by glycerate 2-kinase: PZL22_000597, PZL22_003564, PZL22_004967.
- Acetate => Acetyl-CoA. ATP + Acetate + CoA <=> AMP + Diphosphate + Acetyl-CoA (R00235, EC 6.2.1.1). Catalysed by acetyl-CoA synthetase: PZL22_002932, acs (PZL22_003596).
- 4-Hydroxy-2-oxoglutarate <=> Pyruvate + Glyoxylate (R00470, EC 4.1.3.42). Catalysed by 2-dehydro-3-deoxyphosphogluconate aldolase / (4S)-4-hydroxy-2-oxoglutarate aldolase: PZL22_003200.
- N-Formylderivatives => Formate. N-Formyl-L-glutamate + H2O <=> Formate + L-Glutamate (R00525, EC 3.5.1.68). Catalysed by N-formylglutamate deformylase: hutG (PZL22_000090).
- N-Formylderivatives => Formate. 10-Formyltetrahydrofolate + H2O <=> Formate + Tetrahydrofolate (R00944, EC 3.5.1.10). Catalysed by formyltetrahydrofolate deformylase: purU (PZL22_003255), purU (PZL22_003713), purU (PZL22_006009).
- meso-Tartaric acid <=> 2-Hydroxy-3-oxosuccinate. meso-Tartaric acid + NAD+ <=> 2-Hydroxy-3-oxosuccinate + NADH + H+ (R02545, EC 1.1.1.93). Catalysed by tartrate dehydrogenase/decarboxylase / D-malate dehydrogenase: PZL22_005229.
- (R,R)-Tartaric acid <=> 2-Hydroxy-3-oxosuccinate. (R,R)-Tartaric acid + NAD+ <=> 2-Hydroxy-3-oxosuccinate + NADH + H+ (R06180, EC 1.1.1.93). Catalysed by tartrate dehydrogenase/decarboxylase / D-malate dehydrogenase: PZL22_005229.

Compounds on the reference map, across all species:
Oxygen; CO2; Ammonia; Pyruvate; Acetyl-CoA; L-Glutamate; 2-Oxoglutarate; Hydrogen peroxide; Acetate; Oxaloacetate; Glycine; Succinate; Glyoxylate; L-Aspartate; Formate; L-Glutamine; L-Serine; Succinyl-CoA; Propanoyl-CoA; Glycerone phosphate; Butanoyl-CoA; (S)-Malate; Citrate; Glycolate; Hydroxypyruvate; 3-Phospho-D-glycerate; Oxalate; D-Glycerate; Glycolaldehyde; Isocitrate; Oxalyl-CoA; Acetoacetyl-CoA; cis-Aconitate; meso-Tartaric acid; 2-Phospho-D-glycerate; (S)-Methylmalonyl-CoA; Formyl-CoA; Crotonoyl-CoA; Pentanoyl-CoA; (R,R)-Tartaric acid; Dihydroxyfumarate; 2-Phosphoglycolate; 4-Hydroxy-2-oxoglutarate; 2-Hydroxy-3-oxopropanoate; D-Ribulose 1,5-bisphosphate; (R)-Methylmalonyl-CoA; Ethylene glycol; Mesaconate; 3-Ethylmalate; 3-Oxalomalate; 3-Propylmalate; Formyl phosphate; 2-Hydroxy-3-oxoadipate; 2-Hydroxy-3-oxosuccinate; trans-2,3-Epoxysuccinate; (R)-3-Hydroxybutanoyl-CoA; L-threo-3-Methylaspartate; L-Malyl-CoA; Iminoaspartate; L-erythro-3-Methylmalyl-CoA; 2-Methylfumaryl-CoA; N-Formylderivatives; (2S)-Ethylmalonyl-CoA; (2S)-Methylsuccinyl-CoA; D-erythro-3-Hydroxyaspartate; (2R)-Ethylmalonyl-CoA; D-Ribulose 1-phosphate

Modules complete in this genome:
- Glyoxylate cycle (M00012)
- Propanoyl-CoA metabolism, propanoyl-CoA => succinyl-CoA (M00741)
- Glycine cleavage system (M00621)

Related pathways:
- Glycolysis / Gluconeogenesis; Citrate cycle (TCA cycle); Pentose phosphate pathway; Ascorbate and aldarate metabolism; Fatty acid degradation; Purine metabolism; Alanine, aspartate and glutamate metabolism; Glycine, serine and threonine metabolism; Cysteine and methionine metabolism; Pyruvate metabolism; Carbon fixation by Calvin cycle; Vitamin B6 metabolism; Nitrogen metabolism
